Organism: Oropetium thomaeum
Source: MapMan bin assignment (PLAZA 5.0)

Genes assigned to this bin (1):
- Ot_Chr2_g22093

MapMan bin: Protein biosynthesis > ribosome biogenesis > small ribosomal subunit (SSU) > SSU proteome > component RPS16
Identifier: 17.1.3.1.18
Parent bin: Protein biosynthesis > ribosome biogenesis > small ribosomal subunit (SSU) > SSU proteome
